Amino acid metabolism > aspartate group amino acid biosynthesis > aspartate-derived amino acids > lysine
Lotus japonicus, MapMan bin assignment (MapMan store resource 543)

Identifier: 4.2.2.3
Parent bin: Amino acid metabolism > aspartate group amino acid biosynthesis > aspartate-derived amino acids
Child terms with annotated genes: Amino acid metabolism > aspartate group amino acid biosynthesis > aspartate-derived amino acids > lysine > hydroxy-tetrahydrodihydrodipicolinate synthase (5); Amino acid metabolism > aspartate group amino acid biosynthesis > aspartate-derived amino acids > lysine > hydroxy-tetrahydrodihydrodipicolinate reductase (1); Amino acid metabolism > aspartate group amino acid biosynthesis > aspartate-derived amino acids > lysine > LL-diaminopimelate aminotransferase (2); Amino acid metabolism > aspartate group amino acid biosynthesis > aspartate-derived amino acids > lysine > diaminopimelate epimerase (1); Amino acid metabolism > aspartate group amino acid biosynthesis > aspartate-derived amino acids > lysine > diaminopimelate decarboxylase (1)

Amino acid metabolism > aspartate group amino acid biosynthesis > aspartate-derived amino acids > lysine > hydroxy-tetrahydrodihydrodipicolinate synthase (5):
- lotjagi3g1v0431800
- lotjagi1g1v0463600
- lotjagi3g1v0431900
- lotjagi4g1v0363100
- lotjagi3g1v0431700

Amino acid metabolism > aspartate group amino acid biosynthesis > aspartate-derived amino acids > lysine > hydroxy-tetrahydrodihydrodipicolinate reductase (1):
lotjagi3g1v0390800

Amino acid metabolism > aspartate group amino acid biosynthesis > aspartate-derived amino acids > lysine > LL-diaminopimelate aminotransferase (2):
lotjagi4g1v0043900, lotjagi6g1v0204600

Amino acid metabolism > aspartate group amino acid biosynthesis > aspartate-derived amino acids > lysine > diaminopimelate epimerase (1):
- lotjagi1g1v0697700

Amino acid metabolism > aspartate group amino acid biosynthesis > aspartate-derived amino acids > lysine > diaminopimelate decarboxylase (1):
lotjagi1g1v0690900
